Pathway: Ribosome biogenesis in eukaryotes - Halosimplex rubrum
KEGG pathway hrr03008
Organism: Halosimplex rubrum (Prokaryotes > Archaea > Methanobacteriota > Halosimplex)
Projected from a reference pathway through KEGG orthologs, so not all of it need apply to this organism.
Class: Genetic Information Processing > Translation

## Genes
  HZS55_18505: NOP58 family protein [K14564]
  HZS55_20060: RNA-protein complex protein Nop10 [K11130]
  HZS55_12775: ribonuclease P protein component 1 [K03538; EC 3.1.26.5]
  HZS55_16920: ribonuclease P [K03537; EC 3.1.26.5]
  HZS55_16930: ribonuclease P [K03539; EC 3.1.26.5]
  HZS55_00475: 50S ribosome-binding GTPase [K06943]
  HZS55_01300: hypothetical protein [K07562]
  HZS55_06960: translation initiation factor IF-6 [K03264]
  HZS55_16910: ribosome assembly factor SBDS [K14574]
  HZS55_15280: AAA family ATPase [K18532; EC 2.7.4.3]
  HZS55_04085: serine protein kinase RIO [K07178; EC 2.7.11.1]
  HZS55_07555: serine/threonine protein phosphatase [K07179; EC 2.7.11.1]
